Glycolysis / Gluconeogenesis in Lactobacillus helsingborgensis
Subsystem of Lactobacillus helsingborgensis strain Bma5 (Tjmoutinho/Lactobacillus), a genome-scale metabolic model of Lactobacillus helsingborgensis. It holds 16 reactions and 21 genes.
The model file names no subsystems; reactions are grouped by the subsystem or pathway that their identifiers have in BiGG, VMH, KEGG or MetaCyc, so a group may be only a fragment of its pathway.

1. Salicin 6-phosphate glucohydrolase, EC 3.2.1.86
   H2O + Salicin-6P → beta-D-Glucose 6-phosphate + Saligenin  (cytosol)
   Genes: (1218494_._3_._peg_._1171 or 1218494_._3_._peg_._1478 or 1218494_._3_._peg_._1731 or 1218494_._3_._peg_._593) or (1218494_._3_._peg_._1171 or 1218494_._3_._peg_._1478 or 1218494_._3_._peg_._1731 or 1218494_._3_._peg_._593)

2. beta-D-Glucose 6-phosphate ketol-isomerase, EC 5.3.1.9
   beta-D-Glucose 6-phosphate ⇌ D-fructose-6-phosphate  (cytosol)
   Genes: 1218494_._3_._peg_._820

3. ATP:beta-D-glucose 6-phosphotransferase, EC 2.7.1.1, 2.7.1.2
   ATP + beta-D-Glucose ⇌ ADP + H+ + beta-D-Glucose 6-phosphate  (cytosol)
   Genes: 1218494_._3_._peg_._162

4. alpha-D-Glucose 6-phosphate ketol-isomerase, EC 5.1.3.15, 5.3.1.9
   D-glucose-6-phosphate ⇌ beta-D-Glucose 6-phosphate  (cytosol)
   Genes: 1218494_._3_._peg_._820

5. D-Glyceraldehyde-3-phosphate:NAD+ oxidoreductase(phosphorylating), EC 1.2.1.12, 1.2.1.59
   NAD + Phosphate + Glyceraldehyde3-phosphate ⇌ NADH + H+ + 1,3-Bisphospho-D-glycerate  (cytosol)
   Genes: 1218494_._3_._peg_._1783 or 1218494_._3_._peg_._758

6. ATP:3-phospho-D-glycerate 1-phosphotransferase, EC 2.7.2.3
   ATP + 3-Phosphoglycerate ⇌ ADP + 1,3-Bisphospho-D-glycerate  (cytosol)
   Genes: 1218494_._3_._peg_._759

7. (S)-Lactate:NAD+ oxidoreductase, EC 1.1.1.27
   NAD + L-Lactate ⇌ NADH + Pyruvate + H+  (cytosol)
   Genes: (1218494_._3_._peg_._1074 or 1218494_._3_._peg_._1480) or (1218494_._3_._peg_._1074 or 1218494_._3_._peg_._1480)

8. ATP:pyruvate 2-O-phosphotransferase, EC 2.7.1.40
   ATP + Pyruvate ⇌ ADP + Phosphoenolpyruvate + H+  (cytosol)
   Genes: 1218494_._3_._peg_._948

9. 2-phospho-D-glycerate hydro-lyase (phosphoenolpyruvate-forming), EC 4.2.1.11
   2-Phospho-D-glycerate ⇌ H2O + Phosphoenolpyruvate  (cytosol)
   Genes: 1218494_._3_._peg_._1113

10. D-glyceraldehyde-3-phosphate aldose-ketose-isomerase, EC 5.3.1.1
   Glyceraldehyde3-phosphate ⇌ Glycerone-phosphate  (cytosol)
   Genes: 1218494_._3_._peg_._1675 or 1218494_._3_._peg_._760

11. D-Glucose-1-phosphate:D-glucose-1-phosphate 6-phosphotransferase, EC 2.7.1.41
   2 H+ + 2 Glucose-1-phosphate ⇌ D-Glucose + alpha-D-glucose-1,6-biphosphate  (cytosol)
   Genes: 1218494_._3_._peg_._1802

12. D-glucose 1-epimerase, EC 5.1.3.3
   D-Glucose ⇌ beta-D-Glucose  (cytosol)
   Genes: 1218494_._3_._peg_._168

13. Arbutin 6-phosphate glucohydrolase, EC 3.2.1.86
   H2O + Arbutin-6P → Quinol + beta-D-Glucose 6-phosphate  (cytosol)
   Genes: (1218494_._3_._peg_._1171 or 1218494_._3_._peg_._1478 or 1218494_._3_._peg_._1731 or 1218494_._3_._peg_._593) or (1218494_._3_._peg_._1171 or 1218494_._3_._peg_._1478 or 1218494_._3_._peg_._1731 or 1218494_._3_._peg_._593)

14. 2-Phospho-D-glycerate 2,3-phosphomutase, EC 5.4.2.1, 5.4.2.11, 5.4.2.12
   2-Phospho-D-glycerate ⇌ 3-Phosphoglycerate  (cytosol)
   Genes: 1218494_._3_._peg_._1386 or 1218494_._3_._peg_._1633

15. Ethanol:NAD+ oxidoreductase, EC 1.1.1.1, 1.1.1.71
   NAD + Ethanol ⇌ NADH + H+ + Acetaldehyde  (cytosol)
   Genes: 1218494_._3_._peg_._189 or 1218494_._3_._peg_._189

16. alpha-D-Glucose 1-phosphate 1,6-phosphomutase, EC 5.4.2.2, 5.4.2.5
   Glucose-1-phosphate ⇌ D-glucose-6-phosphate  (cytosol)
   Genes: 1218494_._3_._peg_._730